# ABC transporters - Lentilactobacillus buchneri subsp. silagei CD034
KEGG pathway lbn02010
Organism: Lentilactobacillus buchneri subsp. silagei CD034 (Prokaryotes > Bacteria > Bacilli > Lentilactobacillus)
Derived from the reference map by orthology, which does not show that the pathway is active here.
Class: Environmental Information Processing > Membrane transport

Interactions and regulation (reference wiring, genes placed by orthology):
Key: -> activation, -| inhibition, => induced expression, =| repressed expression, --- binding, -+- dissociation, ..> indirect effect, -/- lost interaction, ... state change.
Orthophosphate is linked to the complex of pstB1-1 group (pstB1-1, pstB2-1, pstB2-2, pstB1-2) + psta1/psta3 + pstc1/pstc3 + psts1/psts3 (relation type not given)
L-Glutamine is linked to the complex of glnq1 + glnp1/LBUCD034_0217 [glnH]/LBUCD034_0842 [glnH] (relation type not given)
Teichoic acid is linked to the complex of tagH + tagG (relation type not given)
L-Aspartate/L-Glutamate/L-Glutamine is linked to the complex of glnH + glnp3/glpM + glnq3 (relation type not given)
Spermidine/Putrescine is linked to the complex of potA + potB + potC + potD (relation type not given)
L-Cystine is linked to the complex of LBUCD034_1713 [tcyB] + LBUCD034_1714 [tcyA] (relation type not given)
L-Arginine/L-Lysine/L-Histidine is linked to the complex of LBUCD034_0809 [artQ] + LBUCD034_0810 [artR] (relation type not given)
Betaine/Choline/L-Proline is linked to the complex of gbuA + gbuB + gbuC (relation type not given)
Betaine/Choline/L-Proline is linked to the complex of LBUCD034_2093 [opuA] + LBUCD034_2092 [opuC] (relation type not given)
D-Methionine is linked to the complex of metn1/metn3 + meti1/meti3 + metq1/metq3 (relation type not given)
Oligopeptide is linked to the complex of oppf1 + oppd1 + oppc1 + oppb1 + oppa1 group (oppa1, LBUCD034_0038 [oppA], LBUCD034_0048 [oppA], LBUCD034_0082 [oppA], LBUCD034_0147 [oppA], LBUCD034_0175 [oppA], LBUCD034_0253 [oppA], LBUCD034_0279 [oppA], LBUCD034_0317 [oppA], LBUCD034_1293 [oppA], LBUCD034_1375 [oppA], LBUCD034_1911 [oppA], LBUCD034_1948 [oppA]) (relation type not given)
Biotin is linked to LBUCD034_1727 [bioY] (relation type not given)
Biotin is linked to the complex of cbiQ group (cbiQ, LBUCD034_0374 [ecfT], LBUCD034_1994 [ecfT], LBUCD034_2051 [ecfT]) + cbiO2/cbiO4 + LBUCD034_1727 [bioY] + cbiO1/cbiO3 (relation type not given)
sn-Glycerol 3-phosphate is linked to the complex of ugpC + ugpE + ugpA + ugpB (relation type not given)

Genes:
potD (LBUCD034_2063): spermidine/putrescine-binding periplasmic protein, precursor [K11069]
potC (LBUCD034_2062): spermidine/putrescine transport system, permease component II [K11070]
potB (LBUCD034_2061): spermidine/putrescine transport system, permease component I [K11071]
potA (LBUCD034_2060): spermidine/putrescine transport system, ATP-binding component [K11072; EC 7.6.2.11]
gbuC (LBUCD034_1747): glycine betaine/proline transport system substrate-binding protein [K02002]
gbuB (LBUCD034_1748): glycine betaine/proline transport system permease protein [K02001]
gbuA (LBUCD034_1749): glycine betaine/proline transport system ATP-binding protein [K02000; EC 7.6.2.9]
LBUCD034_2092: putative ABC-type proline/glycine betaine transport system, permease and substrate binding protein [K05845]
LBUCD034_2093: putative ABC-type proline/glycine betaine transport system; ATP-binding protein [K05847; EC 7.6.2.9]
ugpB (LBUCD034_0173): glycerol-3-phosphate-binding protein [K05813]
ugpA (LBUCD034_0171): glycerol-3-phosphate transport system permease protein [K05814]
ugpE (LBUCD034_0172): glycerol-3-phosphate ABC transporter, permease [K05815]
ugpC (LBUCD034_0170): glycerol-3-phosphate-transporting ATPase [K05816; EC 7.6.2.10]
psts1 (LBUCD034_1472): ABC-type phosphate transport system, periplasmic component [K02040]
psts3 (LBUCD034_2441): phosphate ABC superfamily ATP binding cassette transporter, binding protein [K02040]
pstc1 (LBUCD034_1471): ABC-type phosphate transport system, permease component [K02037]
pstc3 (LBUCD034_2440): phosphate ABC superfamily ATP binding cassette transporter, membrane protein [K02037]
psta1 (LBUCD034_1470): ABC-type phosphate transport system, permease component [K02038]
psta3 (LBUCD034_2439): ABC-type phosphate transport system, permease component [K02038]
pstB1-1 (LBUCD034_1468): ABC-type phosphate transport system, ATPase component [K02036; EC 7.3.2.1]
pstB2-1 (LBUCD034_1469): ABC-type phosphate transport system, ATPase component [K02036; EC 7.3.2.1]
pstB2-2 (LBUCD034_2437): ABC-type phosphate transport system, ATPase component [K02036; EC 7.3.2.1]
pstB1-2 (LBUCD034_2438): ABC-type phosphate transport system, ATPase component [K02036; EC 7.3.2.1]
LBUCD034_0217: ABC-type amino acid transport system, permease and periplasmic component [K10036]
glnp1 (LBUCD034_0841): glutamine-binding protein / glutamine transport system permease protein [K10036]
LBUCD034_0842: hypothetical protein [K10036]
glnq1 (LBUCD034_0840): polar amino acid transport system ATP-binding protein [K10038; EC 7.4.2.1]
glnH (LBUCD034_1920): glutamine ABC transporter periplasmic protein [K10039]
glnp3 (LBUCD034_1918): glutamine ABC transporter, permease protein [K10040]
glpM (LBUCD034_1919): glutamine ABC transporter, permease protein [K10040]
glnq3 (LBUCD034_1921): glutamine ABC-type transport system, ATPase component [K10041; EC 7.4.2.1]
LBUCD034_1714: ABC-type amino acid transport system, permease component [K02424]
LBUCD034_1713: ABC-type amino acid transport system, periplasmic component [K10009]
LBUCD034_0809: amino acid ABC superfamily ATP binding cassette transporter, substrate binding and permease protein [K17077]
LBUCD034_0810: amino acid ABC superfamily ATP binding cassette transporter, ABC protein [K23060; EC 7.4.2.1]
metq1 (LBUCD034_0088): ABC superfamily ATP binding cassette transporter, methionine binding protein [K02073]
metq3 (LBUCD034_1009): D-methionine-binding lipoprotein metQ [K02073]
meti1 (LBUCD034_0090): putative ABC-type methionine transporter, permease component [K02072]
meti3 (LBUCD034_1008): D-methionine transport system permease protein metI [K02072]
metn1 (LBUCD034_0089): Methionine import ATP-binding protein metN [K02071]
metn3 (LBUCD034_1007): methionine import ATP-binding protein metN [K02071]
LBUCD034_0038: ABC-type oligopeptide transport system, periplasmic component [K15580]
LBUCD034_0048: ABC-type oligopeptide transport system, periplasmic component [K15580]
LBUCD034_0082: ABC-type oligopeptide transport system, periplasmic component [K15580]
LBUCD034_0147: oligopeptide ABC transporter substrate binding protein [K15580]
LBUCD034_0175: ABC-type oligopeptide transport system, periplasmic component [K15580]
LBUCD034_0253: ABC-type oligopeptide transport system, periplasmic component [K15580]
LBUCD034_0279: lipoprotein precursor, peptide binding protein [K15580]
LBUCD034_0317: oligopeptide ABC superfamily ATP binding cassette transporter, binding protein [K15580]
LBUCD034_1293: oligopeptide ABC transporter, substrate binding protein [K15580]
LBUCD034_1375: oligopeptide ABC transporter, substrate binding protein [K15580]
oppa1 (LBUCD034_1910): periplasmic oligopeptide-binding protein [K15580]
LBUCD034_1911: Periplasmic oligopeptide-binding protein [K15580]
LBUCD034_1948: periplasmic oligopeptide-binding protein [K15580]
oppb1 (LBUCD034_1909): putative oligopeptide transport system permease protein oppB [K15581]
oppc1 (LBUCD034_1908): oligopeptide transport system permease protein oppC [K15582]
oppd1 (LBUCD034_1907): oligopeptide transport ATP-binding protein oppD [K15583]
oppf1 (LBUCD034_1906): oligopeptide transport ATP-binding protein oppF [K10823]
LBUCD034_1727: putative biotin transporter bioY [K03523]
LBUCD034_0374: ABC-type cobalt transport system, permease component CbiQ related transporter [K16785]
cbiQ (LBUCD034_1769): ABC-type cobalt transport system, permease component [K16785]
LBUCD034_1994: cobalt transport protein [K16785]
LBUCD034_2051: ABC superfamily ATP binding cassette transporter, permease component [K16785]
cbiO2 (LBUCD034_1771): cobalt/nickel transport system ATP-binding protein [K16786; EC 7.-.-.-]
cbiO4 (LBUCD034_1993): cobalt/nickel transport system ATP-binding protein [K16786; EC 7.-.-.-]
cbiO1 (LBUCD034_1770): cobalt transport system ATP-binding protein [K16787; EC 7.-.-.-]
cbiO3 (LBUCD034_1992): cobalt transport system ATP-binding protein [K16787; EC 7.-.-.-]
tagG (LBUCD034_1142): teichoic acid translocation permease protein [K09692]
tagH (LBUCD034_1422): teichoic acid transport system ATP-binding protein [K09693; EC 7.5.2.4]
mdlA (LBUCD034_0264): multidrug ABC superfamily ATP binding cassette transporter [K18889]
mdlB (LBUCD034_0265): multidrug ABC superfamily ATP binding cassette transporter [K18890]
LBUCD034_2128: putative multidrug ABC transporter [K18104; EC 7.6.2.2]
LBUCD034_2152: putative multidrug ABC exporter, ATP-binding and membrane-spanning/permease subunit [K18887]
LBUCD034_2151: putative multidrug ABC exporter, ATP-binding and membrane-spanning/permease subunits [K18888]
cydC (LBUCD034_1673): cytochrome bd biosynthesis ABC-type transporter, ATPase and permease component [K16012]
cydD (LBUCD034_1674): cytochrome D ABC transporter, ATP-binding and permease protein [K16013]
LBUCD034_0489: putative ABC transporter, two ATP-binding subunits [K19350]
